L-arginine biosynthesis in Pedobacter jejuensis

Class: Amino-acid biosynthesis. Proteins placed by automatic annotation (unreviewed entries).

Sub-pathway: N(2)-acetyl-L-ornithine from L-glutamate
Step 2 of 4: acetylglutamate kinase (EC 2.7.2.8). Genes: argB (D7004_05480, A0A3N0BYX1)
  N-acetyl-L-glutamate + ATP = N-acetyl-L-glutamyl 5-phosphate + ADP [RHEA:14629]
Step 3 of 4: N-acetyl-gamma-glutamyl-phosphate reductase (EC 1.2.1.38). Genes: argC (D7004_05510, A0A3N0BZ62)
  N-acetyl-L-glutamate 5-semialdehyde + phosphate + NADP(+) = N-acetyl-L-glutamyl 5-phosphate + NADPH + H(+) [RHEA:21588]

Sub-pathway: carbamoyl phosphate from bicarbonate
Step 1 of 1: carbamoyl-phosphate synthase (glutamine-hydrolyzing) (EC 6.3.5.5). Genes: carA (D7004_14965, A0A3N0BQW6)
  hydrogencarbonate + L-glutamine + 2 ATP + H2O = carbamoyl phosphate + L-glutamate + 2 ADP + phosphate + 2 H(+) [RHEA:18633]
  L-glutamine + H2O = L-glutamate + NH4(+) [RHEA:15889]

Sub-pathway: L-arginine from L-ornithine and carbamoyl phosphate
Step 3 of 3: argininosuccinate lyase (EC 4.3.2.1). Genes: argH (D7004_05455, A0A3N0BZG1)
  2-(N(omega)-L-arginino)succinate = fumarate + L-arginine [RHEA:24020]

Not placed at a step:
Member: N-succinylornithine carbamoyltransferase (EC 2.1.3.11). Genes: argF' (D7004_05490, A0A3N0C065)
  N(2)-succinyl-L-ornithine + carbamoyl phosphate = N(2)-succinyl-L-citrulline + phosphate + H(+) [RHEA:25884]
Other members. Genes: argG (D7004_05520, A0A3N0BZ51)
